Nucleotide metabolism > purines > catabolism > ureidoglycolate amidohydrolase
Oryza sativa Kitaake, MapMan bin assignment (PLAZA 5.0)

Identifier: 6.1.5.10
Parent bin: Nucleotide metabolism > purines > catabolism

Genes assigned to this bin (1):
- OsKitaake12g200000
